# Fructose and mannose metabolism - Arcanobacterium pinnipediorum
KEGG pathway apii00051
Organism: Arcanobacterium pinnipediorum (Prokaryotes > Bacteria > Actinomycetota > Arcanobacterium)
Derived from the reference map by orthology, which does not show that the pathway is active here.
Class: Metabolism > Carbohydrate metabolism

## GDP-Man biosynthesis, Fru-6P => GDP-Man (module M01000, partly present)
(1) D-Fructose 6-phosphate <=> D-Mannose 6-phosphate. D-Mannose 6-phosphate <=> D-Fructose 6-phosphate (R00772, EC 5.3.1.8). Catalysed by mannose-6-phosphate isomerase: manA (NG665_07675).
(2) D-Mannose 6-phosphate <=> D-Mannose 1-phosphate (R01818, EC 5.4.2.8). Catalysed by phosphomannomutase: NG665_06160.
(3) D-Mannose 1-phosphate => GDP-mannose. Reaction R00885. No gene is listed for this step.

## Further reactions
  D-Fructose => D-Fructose 6-phosphate. ATP + D-Fructose <=> ADP + D-Fructose 6-phosphate (R00760, EC 2.7.1.4). Catalysed by fructokinase: NG665_00110, NG665_07380.
  D-Fructose 6-phosphate => D-Fructose 1,6-bisphosphate. ATP + D-Fructose 6-phosphate <=> ADP + D-Fructose 1,6-bisphosphate (R00756, EC 2.7.1.11). Catalysed by 6-phosphofructokinase 1: NG665_06275.
  D-Fructose 6-phosphate <=> D-Fructose 1,6-bisphosphate. Diphosphate + D-Fructose 6-phosphate <=> Orthophosphate + D-Fructose 1,6-bisphosphate (R00764, EC 2.7.1.90). Catalysed by diphosphate-dependent phosphofructokinase: NG665_03800.
  D-Fructose 1,6-bisphosphate <=> D-Glyceraldehyde 3-phosphate. D-Fructose 1,6-bisphosphate <=> Glycerone phosphate + D-Glyceraldehyde 3-phosphate (R01068, EC 4.1.2.13). Catalysed by fructose-bisphosphate aldolase, class II: fbaA (NG665_00810).
  D-Glyceraldehyde 3-phosphate <=> Glycerone phosphate (R01015, EC 5.3.1.1). Catalysed by triosephosphate isomerase (TIM): tpiA (NG665_04430).
  D-Fructose 1-phosphate <=> Glycerone phosphate + D-Glyceraldehyde (R02568, EC 4.1.2.13). Catalysed by fructose-bisphosphate aldolase, class II: fbaA.
  alpha-D-Glucose <=> D-Fructose (R00878, EC 5.3.1.5). Catalysed by xylose isomerase: xylA (NG665_06400).
  D-Allose 6-phosphate <=> D-Allulose 6-phosphate (R09030, EC 5.3.1.6). Catalysed by ribose 5-phosphate isomerase B: NG665_02200.
